# Glycolysis / Gluconeogenesis - Acinetobacter johnsonii
KEGG pathway ajo00010
Organism: Acinetobacter johnsonii (Prokaryotes > Bacteria > other Gammaproteobacteria > Acinetobacter)
Derived from the reference map by orthology, which does not show that the pathway is active here.
Class: Metabolism > Carbohydrate metabolism

Glycolysis is the process of converting glucose into pyruvate and generating small amounts of ATP (energy) and NADH (reducing power). It is a central pathway that produces important precursor metabolites: six-carbon compounds of glucose-6P and fructose-6P and three-carbon compounds of glycerone-P, glyceraldehyde-3P, glycerate-3P, phosphoenolpyruvate, and pyruvate. Acetyl-CoA, another important precursor metabolite, is produced by oxidative decarboxylation of pyruvate. When the enzyme genes of this pathway are examined in completely sequenced genomes, the reaction steps of three-carbon compounds from glycerone-P to pyruvate form a conserved core module, which is found in almost all organisms and which sometimes contains operon structures in bacterial genomes. Gluconeogenesis is a synthesis pathway of glucose from noncarbohydrate precursors. It is essentially a reversal of glycolysis with minor variations of alternative paths.

Gluconeogenesis, oxaloacetate => fructose-6P (module M00003, complete in this genome)
1. Oxaloacetate => Phosphoenolpyruvate. GTP + Oxaloacetate <=> GDP + Phosphoenolpyruvate + CO2 (R00431, EC 4.1.1.32). Catalysed by phosphoenolpyruvate carboxykinase (GTP): RZ95_11705. Alternatively: ITP + Oxaloacetate <=> IDP + Phosphoenolpyruvate + CO2 (R00726, EC 4.1.1.32). Catalysed by phosphoenolpyruvate carboxykinase (GTP): RZ95_11705.
2. Phosphoenolpyruvate <=> 2-Phospho-D-glycerate. 2-Phospho-D-glycerate <=> Phosphoenolpyruvate + H2O (R00658, EC 4.2.1.11). Catalysed by enolase 1/2/3: eno (RZ95_06750).
3. 2-Phospho-D-glycerate <=> 3-Phospho-D-glycerate (R01518, EC 5.4.2.12). Catalysed by 2,3-bisphosphoglycerate-independent phosphoglycerate mutase: RZ95_15820.
4. 3-Phospho-D-glycerate <=> 3-Phospho-D-glyceroyl phosphate. ATP + 3-Phospho-D-glycerate <=> ADP + 3-Phospho-D-glyceroyl phosphate (R01512, EC 2.7.2.3). Catalysed by phosphoglycerate kinase: RZ95_07865.
5. 3-Phospho-D-glyceroyl phosphate <=> D-Glyceraldehyde 3-phosphate. D-Glyceraldehyde 3-phosphate + Orthophosphate + NAD+ <=> 3-Phospho-D-glyceroyl phosphate + NADH + H+ (R01061, EC 1.2.1.12). Catalysed by glyceraldehyde 3-phosphate dehydrogenase (phosphorylating): RZ95_05355, RZ95_10605.
6. D-Glyceraldehyde 3-phosphate <=> Glycerone phosphate (R01015, EC 5.3.1.1). Catalysed by triosephosphate isomerase (TIM): RZ95_15335.
7. Glycerone phosphate + D-Glyceraldehyde 3-phosphate <=> D-Fructose 1,6-bisphosphate. D-Fructose 1,6-bisphosphate <=> Glycerone phosphate + D-Glyceraldehyde 3-phosphate (R01068, EC 4.1.2.13). Catalysed by fructose-bisphosphate aldolase, class II: RZ95_07875.
8. D-Fructose 1,6-bisphosphate => D-Fructose 6-phosphate. D-Fructose 1,6-bisphosphate + H2O <=> D-Fructose 6-phosphate + Orthophosphate (R00762, EC 3.1.3.11). Catalysed by fructose-1,6-bisphosphatase I: RZ95_10945.

Pyruvate oxidation, pyruvate => acetyl-CoA (module M00307, complete in this genome)
1. Pyruvate + Thiamin diphosphate => 2-(alpha-Hydroxyethyl)thiamine diphosphate. Pyruvate + Thiamin diphosphate <=> 2-(alpha-Hydroxyethyl)thiamine diphosphate + CO2 (R00014, EC 1.2.4.1). Catalysed by pyruvate dehydrogenase E1 component: aceE (RZ95_00705).
2. 2-(alpha-Hydroxyethyl)thiamine diphosphate + Enzyme N6-(lipoyl)lysine <=> [Dihydrolipoyllysine-residue acetyltransferase] S-acetyldihydrolipoyllysine + Thiamin diphosphate (R03270, EC 1.2.4.1). Catalysed by pyruvate dehydrogenase E1 component: aceE.
3. [Dihydrolipoyllysine-residue acetyltransferase] S-acetyldihydrolipoyllysine <=> Acetyl-CoA + Enzyme N6-(dihydrolipoyl)lysine. Acetyl-CoA + Enzyme N6-(dihydrolipoyl)lysine <=> CoA + [Dihydrolipoyllysine-residue acetyltransferase] S-acetyldihydrolipoyllysine (R02569, EC 2.3.1.12). Catalysed by pyruvate dehydrogenase E2 component (dihydrolipoyllysine-residue acetyltransferase): RZ95_00710, RZ95_08730.
Alternative to steps 1-3: Pyruvate => Acetyl-CoA. Pyruvate + CoA + NAD+ <=> Acetyl-CoA + CO2 + NADH + H+ (R00209, EC 1.2.1.104). Catalysed by pyruvate dehydrogenase E1 component: aceE; dihydrolipoyl dehydrogenase: RZ95_02365, RZ95_04300, RZ95_08725; pyruvate dehydrogenase E2 component (dihydrolipoyllysine-residue acetyltransferase): RZ95_00710, RZ95_08730.
4. Enzyme N6-(dihydrolipoyl)lysine <=> Enzyme N6-(lipoyl)lysine. Enzyme N6-(dihydrolipoyl)lysine + NAD+ <=> Enzyme N6-(lipoyl)lysine + NADH + H+ (R07618, EC 1.8.1.4). Catalysed by dihydrolipoyl dehydrogenase: RZ95_02365, RZ95_04300, RZ95_08725.

Further reactions
alpha-D-Glucose 6-phosphate <=> D-Fructose 6-phosphate (R13199, EC 5.3.1.9). Catalysed by glucose-6-phosphate isomerase: RZ95_16545.
alpha-D-Glucose 6-phosphate <=> beta-D-Glucose 6-phosphate (R02739, EC 5.3.1.9). Catalysed by glucose-6-phosphate isomerase: RZ95_16545.
alpha-D-Glucose 6-phosphate <=> beta-D-Fructose 6-phosphate (R02740, EC 5.3.1.9). Catalysed by glucose-6-phosphate isomerase: RZ95_16545.
Pyruvate <=> Phosphoenolpyruvate. ATP + Pyruvate + H2O <=> AMP + Phosphoenolpyruvate + Orthophosphate (R00199, EC 2.7.9.2). Catalysed by pyruvate, water dikinase: RZ95_06100.
Acetate => Acetyl-CoA. ATP + Acetate + CoA <=> AMP + Diphosphate + Acetyl-CoA (R00235, EC 6.2.1.1). Catalysed by acetyl-CoA synthetase: RZ95_00790, RZ95_06185.
Acetaldehyde <=> Acetate. Acetaldehyde + NAD+ + H2O <=> Acetate + NADH + H+ (R00710, EC 1.2.1.3). Catalysed by aldehyde dehydrogenase (NAD+): RZ95_19795.
Acetaldehyde <=> Acetate. Acetaldehyde + NADP+ + H2O <=> Acetate + NADPH + H+ (R00711, EC 1.2.1.-). Catalysed by aldehyde dehydrogenase: RZ95_07405, RZ95_19820.
Ethanol <=> Acetaldehyde. Ethanol + NADP+ <=> Acetaldehyde + NADPH + H+ (R00746, EC 1.1.1.2). Catalysed by alcohol/geraniol dehydrogenase (NADP+): RZ95_00280.
Ethanol <=> Acetaldehyde. Ethanol + NAD+ <=> Acetaldehyde + NADH + H+ (R00754, EC 1.1.1.1). Catalysed by S-(hydroxymethyl)glutathione dehydrogenase / alcohol dehydrogenase: RZ95_09120, RZ95_13050; alcohol dehydrogenase: RZ95_07420.
D-Glucose 1-phosphate <=> alpha-D-Glucose 6-phosphate (R00959, EC 5.4.2.2). Catalysed by phosphomannomutase / phosphoglucomutase: RZ95_13390.

Compounds on the reference map, across all species
Pyruvate; Acetyl-CoA; D-Glucose; Acetate; Oxaloacetate; Thiamin diphosphate; Phosphoenolpyruvate; Acetaldehyde; D-Fructose 6-phosphate; D-Glucose 1-phosphate; Glycerone phosphate; D-Glyceraldehyde 3-phosphate; (S)-Lactate; 3-Phospho-D-glycerate; beta-D-Glucose; 3-Phospho-D-glyceroyl phosphate; alpha-D-Glucose; D-Fructose 1,6-bisphosphate; Ethanol; 2-Phospho-D-glycerate; alpha-D-Glucose 6-phosphate; 2,3-Bisphospho-D-glycerate; beta-D-Glucose 6-phosphate; Salicin; 2-(alpha-Hydroxyethyl)thiamine diphosphate; Arbutin; Arbutin 6-phosphate; Salicin 6-phosphate; Enzyme N6-(lipoyl)lysine; Enzyme N6-(dihydrolipoyl)lysine; [Dihydrolipoyllysine-residue acetyltransferase] S-acetyldihydrolipoyllysine

Modules complete in this genome
Gluconeogenesis, oxaloacetate => fructose-6P (M00003)
Pyruvate oxidation, pyruvate => acetyl-CoA (M00307)

Related pathways
Citrate cycle (TCA cycle); Pentose phosphate pathway; Starch and sucrose metabolism; Pyruvate metabolism; Propanoate metabolism; Carbon fixation by Calvin cycle
